Organism: Kingdonia uniflora. Proteins placed by automatic annotation (unreviewed entries).

Sub-pathway: L-leucine from 3-methyl-2-oxobutanoate
Step 3 of 4: 3-isopropylmalate dehydrogenase (EC 1.1.1.85). Genes: GIB67_037945 (A0A7J7LH73)
  (2R,3S)-3-isopropylmalate + NAD(+) = 4-methyl-2-oxopentanoate + CO2 + NADH [RHEA:32271]

Pathway: L-leucine biosynthesis (amino-acid biosynthesis) in Kingdonia uniflora.
